L-asparagine biosynthesis in Hymenobacter elongatus

Class: Amino-acid biosynthesis. Proteins placed by automatic annotation (unreviewed entries).

Sub-pathway: L-asparagine from L-aspartate (ammonia route)
Step 1 of 1: aspartate--ammonia ligase (EC 6.3.1.1). Genes: asnA (E5J99_04340, A0A4Z0PP61)
  L-aspartate + NH4(+) + ATP = L-asparagine + AMP + diphosphate + H(+) [RHEA:11372]
